L-arginine degradation X (arginine monooxygenase pathway)

Organism: Zea mays Oh43
Source: MaizeGDB_E2P2_Oh43 E2P2 pathway table (computationally predicted pathway/genome database)

Reaction steps:
1. dioxygen + L-arginine => H2O + CO2 + 4-guanidinobutanamide (EC 1.13.12.1; ARGININE-2-MONOOXYGENASE-RXN)
   no enzyme is linked to this step in the database
2. 4-guanidinobutanamide + H2O => ammonium + 4-guanidinobutanoate (EC 3.5.1.4; GUANIDINOBUTANAMIDE-NH3-RXN)
   enzyme: amidase, encoded by Zm00039ab054980, Zm00039ab110250, Zm00039ab221480, Zm00039ab260670
3. 4-guanidinobutanoate + H2O => 4-aminobutanoate + urea (EC 3.5.3.7; GUANIDINOBUTYRASE-RXN)
   no enzyme is linked to this step in the database

Genes (4): Zm00039ab054980, Zm00039ab110250, Zm00039ab221480, Zm00039ab260670

Identifier: ARGDEG-V-PWY
Pathway class: L-arginine Degradation
Evidence in the reference record: computational

Summary (from the reference record of this pathway):
Summary from MetaCyc:

Several Actinobacteria, including Streptomyces griseus, Streptomyces violaceochromogenes, Brevibacterium helvolum and Arthrobacter globiformis can utilize L-arginine as the sole source for carbon and nitrogen utilizing a pathway that involves the intermediate 4-guanidinobutanamide [PMID 7766193]. The same pathway was also observed in the eukaryotic parasite Leishmania donovani [PMID 3600696].

In this pathway L-arginine is degraded via 4-guanidinobutanamide, 4-guanidinobutanoate, and 4-aminobutanoate, which is eventually degraded via succinate semialdehyde into succinate, and fed into the TCA cycle I (prokaryotic) (see the pathway superpathway of 4-aminobutanoate degradation) [PMID 13373855, 5936244]. ammonia and urea are produced during this process, providing the direct nitrogen source for the organism (urea can be used after it is split by the enzyme urease into ammonia and CO2).

The enzymes involved, MONOMER-11564, MONOMER-11565, and MONOMER-11566, were shown to be induced by L-arginine added to the culture medium.

A commercial process has been developed to produce MONOMER-11564 from Streptomyces griseus in 20 and 200 liter tank fermentors.

There is also evidence that this pathway can occur in citrus trees (Citrus unshiu), and the intermediate compounds have been found in several other plant species.
